External stimuli response > temperature > heat response > monogalactosyldiacylglycerol lipase (HIL1)
Hordeum vulgare, MapMan bin assignment (PLAZA 5.0)

Identifier: 26.4.2.2
Parent bin: External stimuli response > temperature > heat response

Genes assigned to this bin (1):
- Horvu_MOREX_2H01G533100
